# F2RL3
Organism: Equus caballus

Ligands in cell-cell communication lists:
1. F2: listed by ConnectomeDB2025; inferred from the human pair; PMID 12732212
2. LOC100059239: listed by ConnectomeDB2025; inferred from the human pair; PMID 28973891